Organism: Miscanthus sinensis
Source: MsinensisCyc enzyme list, placed on PMN pathways by enzyme name (computationally predicted pathway/genome database)

Steps:
1. methylglyoxal + glutathione => (R)-S-lactoylglutathione (EC 4.4.1.5)
   enzyme: glyoxalase I, encoded by Misin16G093200, Misin07G132600, Misin12G033200, Misin07G119000, Misin12G166500, Misin08G129100, Misin12G270100, Misin13G061000, Misin13G058900, Misin17G052600, Misin17G073300, Misin17G096100, Misin07G132900, Misin11G028400, Misin11G253000
   follows step 2
2. (R)-S-lactoylglutathione + H2O => H+ + glutathione + (R)-lactate (EC 3.1.2.6)
   enzyme: Hydroxyacylglutathione hydrolase, encoded by Misin02G342900, Misin01G364600, Misin04G247400, Misin03G226200
3. a ubiquinone + (R)-lactate [in] => a ubiquinol + pyruvate [in] (EC 1.1.5.12; location: inner membrane (sensu Gram-negative Bacteria))
   enzyme: D-lactate dehydrogenase (quionone), encoded by Misin03G004500, Misin03G007200, Misin03G004300

Genes (22): Misin16G093200, Misin07G132600, Misin12G033200, Misin07G119000, Misin12G166500, Misin08G129100, Misin12G270100, Misin13G061000, Misin13G058900, Misin17G052600, Misin17G073300, Misin17G096100, Misin07G132900, Misin11G028400, Misin11G253000, Misin02G342900, Misin01G364600, Misin04G247400, Misin03G226200, Misin03G004500, Misin03G007200, Misin03G004300

This is the pathway methylglyoxal degradation I

Identifier: PWY-5386
Pathway class: Methylglyoxal Detoxification
Linked pathways: pyruvate -> pyruvate decarboxylation to acetyl CoA; methylglyoxal -> L-threonine degradation III (to methylglyoxal)
Evidence in the reference record: experimental

Summary (from the reference record of this pathway):
General Information: The glyoxalase system consists of two enzymes, lactoylglutathione lyase (glyoxalase I, EC 4.4.1.5) and hydroxyacylglutathione hydrolase (glyoxalase II, EC 3.1.2.6) that act coordinately to convert a variety of α-keto aldehydes into hydroxyacids in the presence of glutathione. Glyoxalase I, a Zn(II) or Ni(II) metalloprotein, is capable of forming (2-hydroxyacyl)-glutathione from a variety of α-ketoaldehydes in the presence of glutathione. These glutathione thiolesters are then hydrolyzed by glyoxalase II to form free hydroxyacids and simultaneously regenerate glutathione. The glyoxalase system has been found in all organisms studied to date; however, its exact role in the cell has still not been clearly defined. Although glyoxalase I and II can utilize a number of 2-oxoaldehydes, the primary physiological substrate of the glyoxalase system appears to be methylglyoxal (MG), a cytotoxic compound formed primarily as a byproduct of carbohydrate and lipid metabolism [PMID 2021650, 7213621, 8805566]. MG is both mutagenic and cytotoxic: it reacts with DNA to form modified guanylate residues and interstrand crosslinks; MG also reacts with proteins to form glycosylamine derivatives of arginine and lysine and hemithioacetals with cysteines. Therefore it has been postulated that one of the main roles of the glyoxalase system is the glutathione-based detoxification of MG.
